EMBL GEMs Fructobacillus ficulneus JCM 12225: Oxidative Phosphorylation
Organism: Fructobacillus ficulneus JCM 12225
11 reactions and 6 genes.
The model file names no subsystems; reactions are grouped by the subsystem or pathway that their identifiers have in BiGG, VMH, KEGG or MetaCyc, so a group may be only a fragment of its pathway.

- ATP [cytosol] + H2O [cytosol] + Calcium [extracellular space] -> ADP [cytosol] + Calcium [cytosol] + H+ [cytosol] + Phosphate [cytosol]. Calcium transport via ABC system (EC 3.6.3.8), no gene assigned.
- 2 H+ [cytosol] + 0.5 O2 [cytosol] + Ubiquinol-8 [cytosol] -> H2O [cytosol] + Ubiquinone-8 [cytosol] + 2 H+ [periplasm]. Cytochrome oxidase bd (ubiquinol-8: 2 protons) (periplasm), no gene assigned.
- H+ + Menaquinone 8 + NADH -> Menaquinol 8 + NAD+ in the cytosol. NADH dehydrogenase (menaquinone-8 & 0 protons), encoded by WP_061993300.1.
- H+ + NADH + Ubiquinone-8 -> NAD+ + Ubiquinol-8 in the cytosol. NADH dehydrogenase (ubiquinone-8 ), encoded by WP_061993300.1.
- H+ + NADPH + Ubiquinone-8 -> NADP+ + Ubiquinol-8 in the cytosol. NADPH Quinone Reductase (Ubiquinone-8), encoded by WP_061993643.1.
- H2O + Pyruvate + Ubiquinone-8 -> Acetate + CO2 + Ubiquinol-8 in the cytosol. Pyruvate oxidase, encoded by WP_061993689.1.
- H+ + NADPH + Ubiquinone -> NADP+ + Ubiquinol in the cytosol. QRr, encoded by WP_061993730.1.
- FADH2 + Ubiquinone-8 -> FAD + Ubiquinol-8 in the cytosol. Succinate dehyrdogenase, no gene assigned.
- H+ + NADPH + Oxidized thioredoxin -> NADP+ + Reduced thioredoxin in the cytosol. Thioredoxin reductase (NADPH) (EC 1.8.1.9), encoded by WP_061992849.1 or WP_061993379.1.
- 2-Demethylmenaquinone 8 + H+ + NADH -> 2-Demethylmenaquinol 8 + NAD+ in the cytosol. NADH dehydrogenase (demethylmenaquinone-8 & 0 protons), encoded by WP_061993300.1.
- 2-Demethylmenaquinol 8 [cytosol] + H+ [extracellular space] + Trimethylamine N-oxide [extracellular space] -> 2-Demethylmenaquinone 8 [cytosol] + H2O [extracellular space] + Trimethylamine [extracellular space]. Trimethylamine N-oxide reductase (demethylmenaquinol 8), no gene assigned.

Genes: WP_061993300.1, WP_061993643.1, WP_061993689.1, WP_061993730.1, WP_061992849.1, WP_061993379.1